# Protein modification > phosphorylation > protein serine/threonine phosphatase superfamily > PPM/PP2C Mn/Mg-dependent phosphatase families > clade A phosphatase

Organism: Dioscorea dumetorum
Source: MapMan bin assignment (PLAZA 5.0)

Genes assigned to this bin (13):
- DDU169G0011
- DDU171G0023
- DDU299G0006
- DDU314G0086
- DDU314G0352
- DDU483G0008
- DDU512G0196
- DDU550G0876
- DDU613G0787
- DDU659G0005
- DDU743G0135
- DDU895G0009
- DDU914G0071

Identifier: 18.4.25.2.1
Parent bin: Protein modification > phosphorylation > protein serine/threonine phosphatase superfamily > PPM/PP2C Mn/Mg-dependent phosphatase families
